Acetyl-CoA biosynthesis in Pseudotamlana haliotis

Class: Metabolic intermediate biosynthesis. Proteins placed by automatic annotation (unreviewed entries).

Sub-pathway: acetyl-CoA from acetate
Step 1 of 2: acetate kinase (EC 2.7.2.1). Genes: ackA (F6U93_07040, A0A6N6MHK8)
  acetate + ATP = acetyl phosphate + ADP [RHEA:11352]
Step 2 of 2: phosphate acetyltransferase (EC 2.3.1.8). Genes: F6U93_07045 (A0A6N6MCV5)
  acetyl-CoA + phosphate = acetyl phosphate + CoA [RHEA:19521]
